Mitophagy - animal - Armigeres subalbatus
KEGG pathway asua04137
Organism: Armigeres subalbatus (Eukaryotes > Animals > Insects > Diptera)
Genes are placed on KEGG's reference pathway by orthology. The organism may not use every step.
Class: Cellular Processes > Transport and catabolism

Interactions and regulation (reference wiring, genes placed by orthology)
* Key: -> activation, -| inhibition, => induced expression, =| repressed expression, --- binding, -+- dissociation, ..> indirect effect, -/- lost interaction, ... state change.
* 134208776 [AMFR] -> the complex of RpL40 group (RpL40, RpS27A, 134222530 [RP-S27Ae], 134219874 [UBB_C], 134222519 [UBB_C]) + Marf group (Marf, Miro, Tom70, 134210932 [FKBP8]) (ubiquitination)
* Smurf -> the complex of RpL40 group + Marf group (ubiquitination)
* 134205799 [MARCH5] -> the complex of RpL40 group + Marf group (ubiquitination)
* the complex of Pink1 + 134220893 [TOM40]/134225336 [TOM40] + Tom70 + 134204355 [TOM20] group (134204355 [TOM20], 134207965 [TOM20], 134210104 [TOM20], 134217372 [TOM20], 134224470 [TOM20]) + Tom7 -> sina; ari-1; Atg6
* the complex of Pink1 + 134220893 [TOM40]/134225336 [TOM40] + Tom70 + 134204355 [TOM20] group + Tom7 -> 134214968 [PARK2]/134214975 [PARK2] (phosphorylation)
* ari-1 -> the complex of RpL40 group + Marf group (ubiquitination)
* sina -> the complex of RpL40 group + Marf group (ubiquitination)
* 134214968 [PARK2]/134214975 [PARK2] -> the complex of RpL40 group + Marf group (ubiquitination)
* 134214968 [PARK2]/134214975 [PARK2] -| Marf
* Marf --- Opa1
* Mul1 -> the complex of RpL40 group + Marf group (ubiquitination)
* Usp8 -> 134214968 [PARK2]/134214975 [PARK2]
* Usp30 -| Marf group
* CkIIalpha/CkIIbeta -| 134212664 [FUNDC1] (phosphorylation)
* 134212664 [FUNDC1] --- 134223391 [GABARAP]
* Src64B/134208858 [SRC] -| 134212664 [FUNDC1] (phosphorylation)
* 134202649 [PGAM5]/134227801 [PGAM5] -| 134212664 [FUNDC1] (dephosphorylation)
* BNIP3 --- 134223391 [GABARAP]
* 134225560 [EIF2AK3] -> eIF2alpha (phosphorylation)
* eIF2alpha -> crc
* crc => 134214968 [PARK2]/134214975 [PARK2]
* Ras85D/Ras64B -> sima (indirect effect)
* sima => BNIP3
* bsk/134218129 [JNK] -> Jra (phosphorylation)
* 134210932 [FKBP8] --- 134223391 [GABARAP]
* Mul1 --- 134223391 [GABARAP]
* 134225691 [SAM50] --- 134223391 [GABARAP]
* Phb2 --- 134223391 [GABARAP]
* 134202711 [MTX] group (134202711 [MTX], 134203978 [MTX], 134213246 [MTX], 134219470 [MTX]) --- 134223391 [GABARAP]
* Rabex-5 -> Rab5
* the complex of Mon1 + Ccz1 -> Rab7
* Fis1 -> Tbc1d15-17
* Tbc1d15-17 -> Rab7

Genes
* Pink1 (134223406): serine/threonine-protein kinase Pink1, mitochondrial [K05688; EC 2.7.11.1]
* Tom7 (134213039): mitochondrial import receptor subunit TOM7 homolog [K17771]
* 134220893: mitochondrial import receptor subunit TOM40 homolog 2 [K11518]
* 134225336: mitochondrial import receptor subunit TOM40 homolog 1-like [K11518]
* 134204355: mitochondrial import receptor subunit TOM20 homolog [K17770]
* 134207965: LOW QUALITY PROTEIN: mitochondrial import receptor subunit TOM20 homolog [K17770]
* 134210104: mitochondrial import receptor subunit TOM20 homolog [K17770]
* 134217372: mitochondrial import receptor subunit TOM20 homolog [K17770]
* 134224470: mitochondrial import receptor subunit TOM20 homolog [K17770]
* Tom70 (134213846): mitochondrial import receptor subunit TOM70 [K17768]
* 134214968: E3 ubiquitin-protein ligase parkin-like [K04556; EC 2.3.2.31]
* 134214975: E3 ubiquitin-protein ligase parkin-like [K04556; EC 2.3.2.31]
* 134205799: E3 ubiquitin-protein ligase MARCHF5-like [K10660; EC 2.3.2.27]
* Smurf (134224306): E3 ubiquitin-protein ligase SMURF2 [K04678; EC 2.3.2.26]
* 134208776: E3 ubiquitin-protein ligase AMFR-like isoform X1 [K10636; EC 2.3.2.36]
* Mul1 (134210825): mitochondrial E3 ubiquitin protein ligase 1 [K15688; EC 2.3.2.27]
* sina (134211157): E3 ubiquitin-protein ligase sina [K04506; EC 2.3.2.27]
* ari-1 (134219946): E3 ubiquitin-protein ligase ariadne-1 [K11968; EC 2.3.2.31]
* Marf (134225396): transmembrane GTPase Marf isoform X1 [K06030; EC 3.6.5.-]
* Miro (134212258): mitochondrial Rho GTPase isoform X1 [K07870; EC 3.6.5.-]
* RpL40 (134213830): ubiquitin-ribosomal protein eL40 fusion protein [K02927]
* RpS27A (134212001): ubiquitin-ribosomal protein eS31 fusion protein [K02977]
* 134222530: uncharacterized protein LOC134222530 [K02977]
* 134219874: polyubiquitin-C-like [K08770]
* 134222519: polyubiquitin-C isoform X1 [K08770]
* IKKepsilon (134212944): serine/threonine-protein kinase TBK1 [K05410; EC 2.7.11.10]
* 134223391: gamma-aminobutyric acid receptor-associated protein [K08341]
* Atg6 (134208002): beclin-1-like protein [K08334]
* Usp8 (134224106): ubiquitin carboxyl-terminal hydrolase 8 isoform X1 [K11839; EC 3.4.19.12]
* Usp30 (134207778): ubiquitin carboxyl-terminal hydrolase 30 homolog [K11851; EC 3.4.19.12]
* 134202649: serine/threonine-protein phosphatase Pgam5, mitochondrial-like isoform X1 [K15637; EC 3.1.3.16]
* 134227801: serine/threonine-protein phosphatase Pgam5, mitochondrial-like isoform X1 [K15637; EC 3.1.3.16]
* CkIIalpha (134207983): casein kinase II subunit alpha [K03097; EC 2.7.11.1]
* CkIIbeta (134225089): casein kinase II subunit beta isoform X1 [K03115]
* 134208858: tyrosine-protein kinase Src64B-like [K05704; EC 2.7.10.2]
* Src64B (134218440): tyrosine-protein kinase Src64B [K05704; EC 2.7.10.2]
* 134212664: FUN14 domain-containing protein 1 isoform X1 [K17986]
* BNIP3 (134205206): BCL2/adenovirus E1B 19 kDa protein-interacting protein 3 isoform X1 [K15464]
* 134210932: peptidyl-prolyl cis-trans isomerase FKBP8 isoform X1 [K09574; EC 5.2.1.8]
* 134225691: SAM50-like protein CG7639 [K07277]
* Phb2 (134212732): prohibitin-2 isoform X1 [K17081]
* 134202711: metaxin-1 homolog [K17776]
* 134203978: metaxin-1 homolog [K17776]
* 134213246: metaxin-2-like [K17776]
* 134219470: metaxin-1 homolog [K17776]
* 134225560: eukaryotic translation initiation factor 2-alpha kinase-like [K08860; EC 2.7.11.1]
* eIF2alpha (134224650): eukaryotic translation initiation factor 2 subunit 1 [K03237]
* crc (134212711): activating transcription factor of chaperone isoform X1 [K04374]
* bsk (134213685): stress-activated protein kinase JNK isoform X1 [K04440; EC 2.7.11.24]
* 134218129: stress-activated protein kinase JNK-like isoform X1 [K04440; EC 2.7.11.24]
* Jra (134211617): transcription factor Jra [K04448]
* Ras85D (134220733): GTPase HRas [K07827]
* Ras64B (134228127): ras-like protein 2 [K07830]
* sima (134205104): protein similar [K08268]
* foxo (134205224): forkhead box protein O [K09408]
* Rabex-5 (134211197): rab5 GDP/GTP exchange factor [K20131]
* Rab5 (134213795): ras-related protein Rab-5B [K07888]
* Mon1 (134212820): vacuolar fusion protein MON1 homolog A [K20195]
* Ccz1 (134211407): vacuolar fusion protein CCZ1 homolog [K27045]
* Rab7 (134227579): ras-related protein rab7 [K07897; EC 3.6.5.2]
* Tbc1d15-17 (134218241): TBC1 domain family member 15 [K20168]
* Fis1 (134211906): mitochondrial fission 1 protein [K17969]
* Atg9 (134226035): autophagy-related protein 9A [K17907]
* Opa1 (134226225): dynamin-like 120 kDa protein, mitochondrial isoform X1 [K17079; EC 3.6.5.5]
* TER94 (134210643): transitional endoplasmic reticulum ATPase TER94 [K13525]
